UDP-N-acetyl-alpha-D-glucosamine biosynthesis in Methanolobus halotolerans

Class: Nucleotide-sugar biosynthesis. Proteins placed by automatic annotation (unreviewed entries).

Sub-pathway: UDP-N-acetyl-alpha-D-glucosamine from N-acetyl-alpha-D-glucosamine 1-phosphate
Step 1 of 1: UDP-N-acetylglucosamine diphosphorylase (EC 2.7.7.23); glucosamine-1-phosphate N-acetyltransferase (EC 2.3.1.157). Genes: CUN85_03545 (A0A4E0PYI5)
  N-acetyl-alpha-D-glucosamine 1-phosphate + UTP + H(+) = UDP-N-acetyl-alpha-D-glucosamine + diphosphate [RHEA:13509]
  alpha-D-glucosamine 1-phosphate + acetyl-CoA = N-acetyl-alpha-D-glucosamine 1-phosphate + CoA + H(+) [RHEA:13725]

Not placed at a step:
Other members. Genes: CUN85_03530 (A0A4E0Q6R3)
